FAD biosynthesis in Caballeronia sordidicola

Class: Cofactor biosynthesis. Proteins placed by automatic annotation (unreviewed entries).

Sub-pathway: FAD from FMN
Step 1 of 1: FAD synthase (EC 2.7.7.2); riboflavin kinase (EC 2.7.1.26). Genes: AWB64_06063 (A0A158IEV6), BSU04_28460 (A0A226WW44)
  FMN + ATP + H(+) = FAD + diphosphate [RHEA:17237]
  riboflavin + ATP = FMN + ADP + H(+) [RHEA:14357]
